Pathway: Sulfur relay system - Desulfosudis oleivorans
KEGG pathway dol04122
Organism: Desulfosudis oleivorans (Prokaryotes > Bacteria > Thermodesulfobacteriota > Desulfosudis)
Projected from a reference pathway through KEGG orthologs, so not all of it need apply to this organism.
Class: Genetic Information Processing > Folding, sorting and degradation

Interactions and regulation (reference wiring, genes placed by orthology):
Key: -> activation, -| inhibition, => induced expression, =| repressed expression, --- binding, -+- dissociation, ..> indirect effect, -/- lost interaction, ... state change.
Dole_0756 [iscS]/Dole_2243 [iscS] -> Dole_2805 [TST]
Dole_2503 [moaD] --- Dole_2504 [moeB]
Dole_0756 [iscS]/Dole_2243 [iscS] -> Dole_2504 [moeB]

Genes:
Dole_0756: aminotransferase class V [K04487; EC 2.8.1.7]
Dole_2243: aminotransferase class V [K04487; EC 2.8.1.7]
Dole_2805: Rhodanese domain protein [K01011; EC 2.8.1.1, 2.8.1.2]
Dole_1750: tRNA (5-methylaminomethyl-2-thiouridylate)-methyltransferase [K00566; EC 2.8.1.13]
Dole_2859: molybdenum cofactor biosynthesis protein A [K03639; EC 4.1.99.22]
Dole_2503: thiamineS protein [K03636]
Dole_2504: UBA/THIF-type NAD/FAD binding protein [K21029; EC 2.7.7.80]
Dole_3173: molybdenum cofactor biosynthesis protein C [K03637; EC 4.6.1.17]
Dole_3196: molybdenum cofactor synthesis domain [K03638; EC 2.7.7.75]
